Organism: Selaginella moellendorffii
Source: MapMan bin assignment (PLAZA 5.0)

Genes assigned to this bin (2):
- SMO115G0206
- SMO367G0822

MapMan bin: Carbohydrate metabolism > fermentation > acetic acid biosynthesis > aldehyde dehydrogenase (ALDH2B)
Identifier: 3.11.1.3
Parent bin: Carbohydrate metabolism > fermentation > acetic acid biosynthesis
